Pathway: Monobactam biosynthesis - Sulfuritalea hydrogenivorans
KEGG pathway shd00261
Organism: Sulfuritalea hydrogenivorans (Prokaryotes > Bacteria > Betaproteobacteria > Sulfuritalea)
Genes are placed on KEGG's reference pathway by orthology. The organism may not use every step.
Class: Metabolism > Biosynthesis of other secondary metabolites

[Reactions]
  L-Aspartate => 4-Phospho-L-aspartate. ATP + L-Aspartate <=> ADP + 4-Phospho-L-aspartate (R00480, EC 2.7.2.4). Catalysed by aspartate kinase: SUTH_02375.
  Sulfate => Adenylyl sulfate. ATP + Sulfate <=> Diphosphate + Adenylyl sulfate (R00529, EC 2.7.7.4). Catalysed by sulfate adenylyltransferase subunit 1: sat (SUTH_00685); sulfate adenylyltransferase subunit 2: SUTH_00686; sulfate adenylyltransferase: sat (SUTH_02773).
  Pyruvate + L-Aspartate 4-semialdehyde => (2S,4S)-4-Hydroxy-2,3,4,5-tetrahydrodipicolinate. L-Aspartate 4-semialdehyde + Pyruvate <=> (2S,4S)-4-Hydroxy-2,3,4,5-tetrahydrodipicolinate + H2O (R10147, EC 4.3.3.7). Catalysed by 4-hydroxy-tetrahydrodipicolinate synthase: SUTH_02418.
  (2S,4S)-4-Hydroxy-2,3,4,5-tetrahydrodipicolinate => 2,3,4,5-Tetrahydrodipicolinate. 2,3,4,5-Tetrahydrodipicolinate + NAD+ + H2O <=> (2S,4S)-4-Hydroxy-2,3,4,5-tetrahydrodipicolinate + NADH + H+ (R04198, EC 1.17.1.8). Catalysed by 4-hydroxy-tetrahydrodipicolinate reductase: SUTH_01338.
  (2S,4S)-4-Hydroxy-2,3,4,5-tetrahydrodipicolinate => 2,3,4,5-Tetrahydrodipicolinate. 2,3,4,5-Tetrahydrodipicolinate + NADP+ + H2O <=> (2S,4S)-4-Hydroxy-2,3,4,5-tetrahydrodipicolinate + NADPH + H+ (R04199, EC 1.17.1.8). Catalysed by 4-hydroxy-tetrahydrodipicolinate reductase: SUTH_01338.

[Other genes on the map]
  asd (SUTH_01299): aspartate-semialdehyde dehydrogenase [K00133; EC 1.2.1.11]
